Tropane, piperidine and pyridine alkaloid biosynthesis in Anolis carolinensis
Subsystem of Path2Models BMID000000141339, a genome-scale metabolic model of Anolis carolinensis. It holds 4 reactions and 7 genes.
The model assigns no subsystems; reactions are grouped by the KEGG pathway of their KEGG reaction, so a group may be only a fragment of its pathway. Arrows are two-way because the pipeline did not curate directions.

- 2-oxoglutarate + L-phenylalanine <-> keto-phenylpyruvate + L-glutamate in the intracellular. L-Phenylalanine:2-oxoglutarate aminotransferase (EC 2.6.1.1, 2.6.1.24, 2.6.1.42, 2.6.1.5, 2.6.1.57, 2.6.1.58, 2.6.1.60, 2.6.1.7, 2.6.1.9), encoded by tat or got1 or got2 or LOC100563852 or LOC100566795. KEGG R00694.
- pyruvate + L-phenylalanine <-> keto-phenylpyruvate + L-alanine zwitterion in the intracellular. L-phenylalanine:pyruvate aminotransferase (EC 2.6.1.58), encoded by got1 or tat or got2 or LOC100563852 or LOC100566795. KEGG R00692.
- H(+) + NH4(+) + 1-methylpyrrolinium + hydrogen peroxide <-> H(+) + N-methylputrescinium(2+) + dioxygen in the intracellular. primary-amine oxidase (EC 1.4.3.21, 1.4.3.6), encoded by plch1 or LOC100552532. KEGG R04027.
- H(+) + H2O + dioxygen + cadaverine <-> H(+) + NH4(+) + hydrogen peroxide + 5-aminopentanal in the intracellular. primary-amine oxidase (EC 1.4.3.21), encoded by plch1 or LOC100552532. KEGG R06740.